Organism: Capsella grandiflora
Source: PlantRegMap
Method: promoter scan with the factor's binding motif, no further support

Genes with the motif in their promoter (180):
Cagra.4440s0004, Cagra.6233s0001, Cagra.0084s0064, Cagra.10348s0005, Cagra.0394s0001, Cagra.3132s0025, Cagra.1696s0027, Cagra.4808s0001, Cagra.4205s0014, Cagra.0402s0047, Cagra.0664s0062, Cagra.1517s0009, Cagra.1504s0045, Cagra.0094s0011, Cagra.3501s0157, Cagra.4553s0026, Cagra.2494s0018, Cagra.9559s0004, Cagra.0846s0022, Cagra.0686s0011, Cagra.3134s0017, Cagra.13768s0001, Cagra.0558s0008, Cagra.3427s0004, Cagra.1629s0088,
Cagra.1504s0027, Cagra.2186s0001, Cagra.0026s0014, Cagra.0004s0015, Cagra.7234s0002, Cagra.0050s0115, Cagra.7309s0006, Cagra.3573s0005, Cagra.0605s0036, Cagra.2374s0018, Cagra.0434s0038, Cagra.0926s0060, Cagra.23812s0001, Cagra.2913s0008, Cagra.0083s0007, Cagra.8005s0013, Cagra.1216s0015, Cagra.25112s0001, Cagra.0495s0038, Cagra.1360s0006, Cagra.1157s0013, Cagra.0578s0035, Cagra.15036s0022, Cagra.2757s0001, Cagra.10427s0015,
Cagra.0380s0020, Cagra.1961s0037, Cagra.1981s0022, Cagra.1961s0018, Cagra.1225s0028, Cagra.0084s0086, Cagra.0578s0031, Cagra.7309s0002, Cagra.3373s0015, Cagra.10277s0002, Cagra.0062s0013, Cagra.1329s0006, Cagra.10427s0016, Cagra.6345s0004, Cagra.0053s0012, Cagra.23907s0009, Cagra.0086s0008, Cagra.5414s0037, Cagra.1310s0008, Cagra.0876s0025, Cagra.3954s0012, Cagra.12696s0002, Cagra.1695s0013, Cagra.2662s0013, Cagra.1721s0007,
Cagra.1681s0022, Cagra.0096s0018, Cagra.11292s0001, Cagra.0897s0074, Cagra.3501s0136, Cagra.4440s0011, Cagra.1642s0003, Cagra.3807s0062, Cagra.1822s0045, Cagra.0380s0019, Cagra.1838s0033, Cagra.8005s0026, Cagra.0993s0052, Cagra.0894s0007, Cagra.0596s0044, Cagra.3373s0031, Cagra.2374s0019, Cagra.3182s0001, Cagra.4169s0001, Cagra.0824s0088, Cagra.0007s0008, Cagra.0993s0010, Cagra.0551s0021, Cagra.2261s0009, Cagra.4205s0013,
Cagra.1508s0011, Cagra.1696s0031, Cagra.0001s0026, Cagra.1466s0001, Cagra.0062s0020, Cagra.0684s0024, Cagra.1383s0051, Cagra.0664s0032, Cagra.3807s0023, Cagra.3364s0018, Cagra.3807s0024, Cagra.3395s0004, Cagra.1508s0021, Cagra.15569s0001, Cagra.2925s0033, Cagra.1508s0149, Cagra.0503s0009, Cagra.0096s0002, Cagra.0050s0116, Cagra.1062s0004, Cagra.1961s0038, Cagra.1361s0031, Cagra.1671s0056, Cagra.0244s0010, Cagra.0824s0099,
Cagra.2306s0018, Cagra.6849s0002, Cagra.10745s0007, Cagra.0007s0096, Cagra.3132s0024, Cagra.1390s0026, Cagra.2098s0022, Cagra.1226s0002, Cagra.0846s0025, Cagra.0117s0011, Cagra.8005s0028, Cagra.0228s0036, Cagra.1777s0022, Cagra.15158s0009, Cagra.7888s0001, Cagra.3501s0025, Cagra.1317s0011, Cagra.4395s0071, Cagra.1195s0007, Cagra.5742s0003, Cagra.4395s0223, Cagra.0993s0003, Cagra.9632s0003, Cagra.2098s0016, Cagra.5862s0022,
Cagra.16117s0003, Cagra.9536s0015, Cagra.3432s0004, Cagra.4238s0001, Cagra.3892s0003, Cagra.12076s0011, Cagra.5742s0009, Cagra.3517s0028, Cagra.0551s0048, Cagra.0566s0010, Cagra.4849s0001, Cagra.2481s0010, Cagra.0389s0001, Cagra.2584s0007, Cagra.0538s0001, Cagra.3954s0023, Cagra.9559s0003, Cagra.2418s0008, Cagra.18459s0007, Cagra.4395s0042, Cagra.1725s0038, Cagra.4031s0007, Cagra.14900s0005, Cagra.1848s0001, Cagra.0450s0022,
Cagra.2097s0027, Cagra.0690s0014, Cagra.8967s0013, Cagra.2495s0022, Cagra.8005s0025

Regulon: Cagra.0402s0045 targets
